Pathway: Glycerolipid metabolism - Rhodamnia argentea (silver malletwood)
KEGG pathway rarg00561
Organism: Rhodamnia argentea (silver malletwood) (Eukaryotes > Plants > Eudicots > Myrtle family)
The steps and any description are KEGG's general ones. This genome's genes are matched to them by orthology.
Class: Metabolism > Lipid metabolism

[Triacylglycerol biosynthesis (module M00089, complete in this genome)]
1. sn-Glycerol 3-phosphate => 1-Acyl-sn-glycerol 3-phosphate. sn-Glycerol 3-phosphate + Acyl-CoA <=> 1-Acyl-sn-glycerol 3-phosphate + CoA (R00851, EC 2.3.1.15). Catalysed by glycerol-3-phosphate O-acyltransferase: 115743175; glycerol-3-phosphate O-acyltransferase 3/4: 115732887, 115735827; glycerol-3-phosphate acyltransferase: 115727578, 115729505, 115729519, 115733131, 115742374, 115743832, 115745783, 115751424.
2. 1-Acyl-sn-glycerol 3-phosphate => Phosphatidate. Phosphatidate + CoA <=> 1-Acyl-sn-glycerol 3-phosphate + Acyl-CoA (R02241, EC 2.3.1.51). Catalysed by 1-acyl-sn-glycerol-3-phosphate acyltransferase: 115736160; lysocardiolipin and lysophospholipid acyltransferase: 115737158; lysophospholipid acyltransferase: 115746494; lysophosphatidic acid acyltransferase / lysophosphatidylinositol acyltransferase: 115730635, 115735303; TAG lipase / steryl ester hydrolase / phospholipase A2 / LPA acyltransferase: 115731374, 115737691.
3. Phosphatidate => 1,2-Diacyl-sn-glycerol. Phosphatidate + H2O <=> 1,2-Diacyl-sn-glycerol + Orthophosphate (R02239, EC 3.1.3.4). Catalysed by phosphatidate phosphatase LPIN: 115735093, 115746310, 115747935; diacylglycerol diphosphate phosphatase / phosphatidate phosphatase: 115740059, 115745017, 115745412, 115757016.
4. 1,2-Diacyl-sn-glycerol => Triacylglycerol. Triacylglycerol + CoA <=> 1,2-Diacyl-sn-glycerol + Acyl-CoA (R02251, EC 2.3.1.20). Catalysed by diacylglycerol O-acyltransferase 1: 115756328; diacylglycerol O-acyltransferase 2, plant: 115736389, 115744799, 125316407; diacylglycerol O-acyltransferase 3, plant: 115747705; diacylglycerol/phytol O-acyltransferase: 115726468, 115726473, 115728909, 115744015, 125314806, 125314823.

[Acylglycerol degradation (module M00098, complete in this genome)]
1. Triacylglycerol => 1,2-Diacyl-sn-glycerol. Triacylglycerol + H2O <=> 1,2-Diacyl-sn-glycerol + Fatty acid (R02250, EC 3.1.1.3). Catalysed by TAG lipase / steryl ester hydrolase / phospholipase A2 / LPA acyltransferase: 115731374, 115737691.
2. 1,2-Diacyl-sn-glycerol => 1-Acylglycerol. 1,2-Diacyl-sn-glycerol + H2O <=> 1-Acylglycerol + Fatty acid (R02687, EC 3.1.1.3). Catalysed by TAG lipase / steryl ester hydrolase / phospholipase A2 / LPA acyltransferase: 115731374, 115737691.
3. 1-Acylglycerol => Glycerol. 1-Acylglycerol + H2O <=> Glycerol + Fatty acid (R01351, EC 3.1.1.23). Catalysed by acylglycerol lipase: 115730652, 115739676.

[Sulfoquinovosyldiacylglycerol (SQDG) biosynthesis, glucose-1P => SQDG (module M01048, complete in this genome)]
1. D-Glucose 1-phosphate => UDP-glucose. UTP + D-Glucose 1-phosphate <=> Diphosphate + UDP-glucose (R00289, EC 2.7.7.9). Catalysed by UTP---glucose-1-phosphate uridylyltransferase: 115748161.
2. UDP-glucose => UDP-6-sulfoquinovose. UDP-glucose + Sulfite <=> UDP-6-sulfoquinovose + H2O (R05775, EC 3.13.1.1). Catalysed by UDP-sulfoquinovose synthase: 115741136.
3. UDP-6-sulfoquinovose + 1,2-Diacyl-sn-glycerol => Sulfoquinovosyldiacylglycerol. UDP-6-sulfoquinovose + 1,2-Diacyl-sn-glycerol <=> Sulfoquinovosyldiacylglycerol + UDP (R06867). Catalysed by sulfoquinovosyltransferase: 115745745.

[Further reactions]
sn-Glycerol 3-phosphate => Glycerol. sn-Glycerol 3-phosphate + H2O <=> Glycerol + Orthophosphate (R00841, EC 3.1.3.21). Catalysed by (DL)-glycerol-3-phosphatase: 115750809.
Glycerol => sn-Glycerol 3-phosphate. ATP + Glycerol <=> ADP + sn-Glycerol 3-phosphate (R00847, EC 2.7.1.30). Catalysed by glycerol kinase: 115737424, 115738061.
1,2-Diacyl-sn-glycerol => Phosphatidate. ATP + 1,2-Diacyl-sn-glycerol <=> ADP + Phosphatidate (R02240, EC 2.7.1.107). Catalysed by diacylglycerol kinase (ATP): 115727138, 115734775, 115740606, 115744537, 115752309, 115754781, 115755641, 115755893.
1,2-Diacyl-3-beta-D-galactosyl-sn-glycerol => Digalactosyl-diacylglycerol. 1,2-Diacyl-3-beta-D-galactosyl-sn-glycerol + UDP-alpha-D-galactose <=> Digalactosyl-diacylglycerol + UDP (R04469, EC 2.4.1.241). Catalysed by digalactosyldiacylglycerol synthase: 115743014, 115757630.
Digalactosyl-diacylglycerol => 1,2-Diacyl-3-beta-D-galactosyl-sn-glycerol. Digalactosyl-diacylglycerol + H2O <=> 1,2-Diacyl-3-beta-D-galactosyl-sn-glycerol + D-Galactose (R04470, EC 3.2.1.22). Catalysed by alpha-galactosidase: 115743717, 115748139, 115750981, 115755689, 115757270, 115757271.
1,2-Diacyl-3-beta-D-galactosyl-sn-glycerol => 1,2-Diacyl-3-O-[beta-D-galactosyl-(1->6)-beta-D-galactosyl]-sn-glycerol. 2 1,2-Diacyl-3-beta-D-galactosyl-sn-glycerol <=> 1,2-Diacyl-3-O-[beta-D-galactosyl-(1->6)-beta-D-galactosyl]-sn-glycerol + 1,2-Diacyl-sn-glycerol (R04472, EC 2.4.1.184). Catalysed by galactolipid galactosyltransferase: 115747707.
1,2-Diacyl-sn-glycerol => 1,2-Diacyl-3-beta-D-galactosyl-sn-glycerol. UDP-alpha-D-galactose + 1,2-Diacyl-sn-glycerol <=> UDP + 1,2-Diacyl-3-beta-D-galactosyl-sn-glycerol (R02691, EC 2.4.1.46). Catalysed by 1,2-diacylglycerol 3-beta-galactosyltransferase: 115750978, 115751005, 115752585.
1,2-Diacyl-sn-glycerol => Triacylglycerol. Phospholipid + 1,2-Diacyl-sn-glycerol <=> Lysophospholipid + Triacylglycerol (R05333, EC 2.3.1.158). Catalysed by phospholipid:diacylglycerol acyltransferase: 115735434, 115737938, 115740661.
D-Glyceraldehyde <=> D-Glycerate. D-Glyceraldehyde + NAD+ + H2O <=> D-Glycerate + NADH + H+ (R01752, EC 1.2.1.3). Catalysed by aldehyde dehydrogenase (NAD+): 115727074, 115729578, 115734465, 115734998, 115735301, 115736036, 115736493, 115741400, 115757508; aldehyde dehydrogenase family 7 member A1: 115747092.
D-Glycerate => 3-Phospho-D-glycerate. ATP + D-Glycerate <=> ADP + 3-Phospho-D-glycerate (R01514, EC 2.7.1.31). Catalysed by D-glycerate 3-kinase: 115737492.
Glycerol <=> D-Glyceraldehyde. Glycerol + NADP+ <=> D-Glyceraldehyde + NADPH + H+ (R01041, EC 1.1.1.2). Catalysed by alcohol dehydrogenase (NADP+): 115748172, 115749505, 115752696.

[Modules complete in this genome]
Acylglycerol degradation (M00098)
Triacylglycerol biosynthesis (M00089)
Sulfoquinovosyldiacylglycerol (SQDG) biosynthesis, glucose-1P => SQDG (M01048)
